A KEGG organism pathway
Organism: Aquiluna sp. KACHI24 (Prokaryotes > Bacteria > Actinomycetota > Aquiluna)
Projected from a reference pathway through KEGG orthologs, so not all of it need apply to this organism.
Only part of this genome's gene assignments is listed here.

[Reactions]
- Hexadecanoic acid <=> Palmitoyl-CoA. ATP + Hexadecanoic acid + CoA <=> AMP + Palmitoyl-CoA + Diphosphate (R01280, EC 6.2.1.3). Catalysed by long-chain-fatty-acid---CoA ligase: AKACHI_05020.
- Aldehyde <=> Fatty acid. Aldehyde + NAD+ + H2O <=> Fatty acid + NADH + H+ (R00631, EC 1.2.1.3). Catalysed by aldehyde dehydrogenase (NAD+): AKACHI_00980.

This pathway is Fatty acid degradation - Aquiluna sp. KACHI24.
KEGG pathway aqk00071
Class: Metabolism > Lipid metabolism

[Modules complete in this genome]
- beta-Oxidation, acyl-CoA synthesis (M00086)
